Organism: Ananas comosus
Source: MapMan bin assignment (PLAZA 5.0)

Genes assigned to this bin (1):
- LOC109703525 (protein COFACTOR ASSEMBLY OF COMPLEX C SUBUNIT B CCB3, chloroplastic)

MapMan bin: Photosynthesis > photophosphorylation > cytochrome b6/f complex > assembly > CCB cytochrome b6 maturation system (system IV) > assembly factor (CCB3)
Identifier: 1.1.2.9.1.3
Parent bin: Photosynthesis > photophosphorylation > cytochrome b6/f complex > assembly > CCB cytochrome b6 maturation system (system IV)
